Terpenoid backbone biosynthesis in Geimonas aurantiaca T 27
Subsystem of AGORA2 Geimonas aurantiaca T 27, a genome-scale metabolic model of Geimonas aurantiaca T 27, version 2.01. It holds 16 reactions and 8 genes.
Reactions are grouped by the subsystem they have in other AGORA2 strains.

1. 1-deoxy-D-xylulose 5-phosphate synthase (DXPS), EC 4.1.3.37
   Glyceraldehyde 3-phosphate + H+ + Pyruvate -> CO2 + 1-deoxy-D-xylulose 5-phosphate  (cytoplasm)
   Genes: GAU_RS09580
   MetaNetX MNXR55306

2. 1-deoxy-D-xylulose reductoisomerase, reversible (DXPRIr), EC 1.1.1.267
   1-deoxy-D-xylulose 5-phosphate + H+ + NADPH <-> 2-C-methyl-D-erythritol 4-phosphate + NADP+  (cytoplasm)
   Genes: GAU_RS09070
   MetaNetX MNXR1818

3. 2-C-methyl-D-erythritol 4-phosphate cytidylyltransferase (MEPCT), EC 2.7.7.60
   2-C-methyl-D-erythritol 4-phosphate + CTP + H+ -> 4-(cytidine 5-diphospho)-2-C-methyl-D-erythritol + Diphosphate  (cytoplasm)
   MetaNetX MNXR69431

4. 4-(cytidine 5-diphospho)-2-C-methyl-D-erythritol kinase (CDPMEK), EC 2.7.1.148
   4-(cytidine 5-diphospho)-2-C-methyl-D-erythritol + ATP -> 2-phospho-4-(cytidine 5-diphospho)-2-C-methyl-D-erythritol + ADP + H+  (cytoplasm)
   Genes: GAU_RS06345
   MetaNetX MNXR1102

5. 2-C-methyl-D-erythritol 2,4-cyclodiphosphate synthase (MECDPS), EC 4.6.1.12
   2-phospho-4-(cytidine 5-diphospho)-2-C-methyl-D-erythritol -> 2-C-methyl-D-erythritol 2,4-cyclodiphosphate + CMP  (cytoplasm)
   Genes: GAU_RS08375
   MetaNetX MNXR3474

6. 2C-methyl-D-erythritol 2,4 cyclodiphosphate dehydratase (MECDPDH2), EC 1.17.7.1
   2-C-methyl-D-erythritol 2,4-cyclodiphosphate + NADH -> 1-hydroxy-2-methyl-2-(E)-butenyl 4-diphosphate + H2O + NAD+  (cytoplasm)
   Genes: GAU_RS00755
   MetaNetX MNXR55700

7. 1-hydroxy-2-methyl-2-(E)-butenyl 4-diphosphate reductase (dmpp) (DMPPS), EC 1.17.1.2
   1-hydroxy-2-methyl-2-(E)-butenyl 4-diphosphate + H+ + NADH -> Dimethylallyl diphosphate + H2O + NAD+  (cytoplasm)
   Genes: GAU_RS14160
   MetaNetX MNXR68731

8. 4-hydroxy-3-methylbut-2-enyl diphosphate reductase (NADP), reversible (DMPPS2r), EC 1.17.1.2
   1-hydroxy-2-methyl-2-(E)-butenyl 4-diphosphate + H+ + NADPH <-> Dimethylallyl diphosphate + H2O + NADP+  (cytoplasm)
   Genes: GAU_RS14160
   MetaNetX MNXR71767

9. 1-hydroxy-2-methyl-2-(E)-butenyl 4-diphosphate reductase (ipdp) (IPDPS), EC 1.17.1.2
   1-hydroxy-2-methyl-2-(E)-butenyl 4-diphosphate + H+ + NADH -> H2O + Isopentenyl diphosphate + NAD+  (cytoplasm)
   Genes: GAU_RS14160
   MetaNetX MNXR55660

10. all-trans-Heptaprenyltransferase (HETT), EC 2.5.1.90
   all-trans-Heptaprenyl diphosphate + Isopentenyl diphosphate -> all-trans-Octaprenyl diphosphate + Diphosphate  (cytoplasm)
   MetaNetX MNXR74518

11. trans-hexaprenyltranstransferase (HEXTT), EC 2.5.1.30
   all-trans-Hexaprenyl diphosphate + Isopentenyl diphosphate -> all-trans-Heptaprenyl diphosphate + Diphosphate  (cytoplasm)
   MetaNetX MNXR69238

12. Hexaprenyl-pyrophosphate-synthase (IPFPHS), EC 2.5.1.83
   Farnesyl diphosphate + 3 Isopentenyl diphosphate -> all-trans-Hexaprenyl diphosphate + 3 Diphosphate  (cytoplasm)
   MetaNetX MNXR57406

13. isopentenyl-diphosphateNAD(P)+ oxidoreductase (IPDPS2), EC 1.17.1.2
   1-hydroxy-2-methyl-2-(E)-butenyl 4-diphosphate + H+ + NADPH -> H2O + Isopentenyl diphosphate + NADP+  (cytoplasm)
   Genes: GAU_RS14160
   MetaNetX MNXR57060

14. geranylgeranyltransferase (GGT), EC 2.5.1.32
   2 2-trans,6-trans,10-trans-geranylgeranyl diphosphate(3-) <-> Prephytoene diphosphate + Diphosphate  (cytoplasm)
   Genes: GAU_RS12390 or GAU_RS02350
   MetaNetX MNXR71200

15. geranylgeranyltransferase (PPHTDK), EC 2.5.1.32
   Prephytoene diphosphate <-> Phytoene + Diphosphate  (cytoplasm)
   Genes: GAU_RS12390 or GAU_RS02350
   MetaNetX MNXR8603

16. geranylgeranyltransferase (PPHTDT), EC 2.5.1.32
   Prephytoene diphosphate <-> 15-cis-Phytoene + Diphosphate  (cytoplasm)
   Genes: GAU_RS02350 or GAU_RS12390
   MetaNetX MNXR15602

Genes: GAU_RS06345, GAU_RS14160, GAU_RS09070, GAU_RS09580, GAU_RS12390, GAU_RS02350, GAU_RS00755, GAU_RS08375